Organism: Chenopodium quinoa
Source: MapMan bin assignment (PLAZA 5.0)

Protein factor (1):
- AUR62021308

Protein factor (2):
LOC110736773, AUR62005273

Protein factor (2):
LOC110684710, LOC110689800

Protein factor (6):
- AUR62003618
- AUR62012795
- AUR62014154
- AUR62017961
- AUR62030419
- LOC110731254 (U4/U6.U5 tri-snRNP-associated protein 2-like)

MapMan bin: RNA processing > pre-mRNA splicing > U2-type-intron-specific major spliceosome > U4/U6 U5 small nuclear ribonucleoprotein particle (snRNP)
Identifier: 16.2.1.5
Parent bin: RNA processing > pre-mRNA splicing > U2-type-intron-specific major spliceosome
Child terms with annotated genes: RNA processing > pre-mRNA splicing > U2-type-intron-specific major spliceosome > U4/U6 U5 small nuclear ribonucleoprotein particle (snRNP) > protein factor (snRNP27) (1); RNA processing > pre-mRNA splicing > U2-type-intron-specific major spliceosome > U4/U6 U5 small nuclear ribonucleoprotein particle (snRNP) > protein factor (SNU23) (2); RNA processing > pre-mRNA splicing > U2-type-intron-specific major spliceosome > U4/U6 U5 small nuclear ribonucleoprotein particle (snRNP) > protein factor (PRPF3) (2); RNA processing > pre-mRNA splicing > U2-type-intron-specific major spliceosome > U4/U6 U5 small nuclear ribonucleoprotein particle (snRNP) > protein factor (USP39) (6)
